One carbon pool by folate in Meyerozyma guilliermondii (strain ATCC 6260 / CBS 566 / DSM 6381 / JCM 1539 / NBRC 10279 / NRRL Y-324)
Subsystem of Path2Models BMID000000141588, a genome-scale metabolic model of Meyerozyma guilliermondii (strain ATCC 6260 / CBS 566 / DSM 6381 / JCM 1539 / NBRC 10279 / NRRL Y-324). It holds 24 reactions and 16 genes.
The model assigns no subsystems; reactions are grouped by the KEGG pathway of their KEGG reaction, so a group may be only a fragment of its pathway. Arrows are two-way because the pipeline did not curate directions.

reaction | equation | compartment | EC | gene rule | PMID
5,10-Methylenetetrahydrofolate:dUMP C-methyltransferase | (6R)-5,10-methylenetetrahydrofolate + dUMP <=> dTMP + dihydrofolate(2-) | intracellular | 2.1.1.45 | CDC21 | -
5,6,7,8-tetrahydrofolate:NAD+ oxidoreductase | H(+) + NADH(2-) + dihydrofolate(2-) <=> (6S)-5,6,7,8-tetrahydrofolate + NAD(+) | intracellular | 1.5.1.3 | DFR1 | -
5,10-methylenetetrahydrofolate:NAD+ oxidoreductase | (6R)-5,10-methylenetetrahydrofolate + NAD(+) <=> NADH(2-) + (6R)-5,10-methenyltetrahydrofolate | intracellular | 1.5.1.15, 1.5.1.5 | PGUG_00142 or MIS12 or MIS11 | -
R04326 | H2O + N(1)-(5-phospho-D-ribosyl)glycinamide(1-) + (6R)-5,10-methenyltetrahydrofolate <=> 2 H(+) + N(2)-formyl-N(1)-(5-phospho-D-ribosyl)glycinamide(2-) + (6S)-5,6,7,8-tetrahydrofolate | intracellular | 2.1.2.2 | ADE8 | -
10-Formyltetrahydrofolate:5'-phosphoribosylglycinamide formyltransferase | H(+) + N(2)-formyl-N(1)-(5-phospho-D-ribosyl)glycinamide(2-) + (6S)-5,6,7,8-tetrahydrofolate <=> 10-formyltetrahydrofolate(2-) + N(1)-(5-phospho-D-ribosyl)glycinamide(1-) | intracellular | 2.1.2.2 | ADE8 or MIS12 or ADE17 or MIS11 | -
10-Formyltetrahydrofolate:5'-phosphoribosyl-5-amino-4-imidazolecarboxamide formyltransferase | 10-formyltetrahydrofolate(2-) + 5-amino-1-(5-phospho-D-ribosyl)imidazole-4-carboxamide(2-) <=> 5-formamido-1-(5-phospho-D-ribosyl)imidazole-4-carboxamide(2-) + (6S)-5,6,7,8-tetrahydrofolate | intracellular | 2.1.2.3 | ADE17 or MIS12 or ADE8 or MIS11 | -
5,10-Methylenetetrahydrofolate:glycine hydroxymethyltransferase | (6R)-5,10-methylenetetrahydrofolate + H2O + glycine <=> L-serine + (6S)-5,6,7,8-tetrahydrofolate | intracellular | 2.1.2.1 | SHM2 or SHM1 or GCV1 | -
S-aminomethyldihydrolipoylprotein:(6S)-tetrahydrofolate aminomethyltransferase (ammonia-forming) | NH4(+) + dihydrolipoylprotein + (6R)-5,10-methylenetetrahydrofolate <=> (6S)-5,6,7,8-tetrahydrofolate + S(8)-aminomethyldihydrolipoylprotein | intracellular | 2.1.2.10 | GCV1 or SHM2 or SHM1 | -
5,6,7,8-tetrahydrofolate:NADP+ oxidoreductase | H(+) + dihydrofolate(2-) + NADPH <=> NADP(+) + (6S)-5,6,7,8-tetrahydrofolate | intracellular | 1.5.1.3 | DFR1 | -
dihydrofolate:NADP+ oxidoreductase | H(+) + NADPH + folate <=> dihydrofolate(2-) + NADP(+) | intracellular | 1.5.1.3 | DFR1 | -
dihydrofolate:NAD+ oxidoreductase | H(+) + NADH(2-) + folate <=> dihydrofolate(2-) + NAD(+) | intracellular | 1.5.1.3 | DFR1 | -
5-methyltetrahydrofolate:NAD+ oxidoreductase | H(+) + NADH(2-) + (6R)-5,10-methylenetetrahydrofolate <=> 5-methyltetrahydrofolate(2-) + NAD(+) | intracellular | 1.5.1.20 | PGUG_01501 or MET13 | -
5-methyltetrahydrofolate:NADP+ oxidoreductase | H(+) + (6R)-5,10-methylenetetrahydrofolate + NADPH <=> 5-methyltetrahydrofolate(2-) + NADP(+) | intracellular | 1.5.1.20, 1.7.99.5 | PGUG_01501 or MET13 | -
5-Methyltetrahydrofolate:L-homocysteine S-methyltransferase | L-methionine zwitterion + (6S)-5,6,7,8-tetrahydrofolate <=> homocysteine zwitterion + 5-methyltetrahydrofolate(2-) | intracellular | 2.1.1.13, 2.1.1.14 | SAM4 or MET6 | -
5-methyltetrahydrofolate:ferredoxin oxidoreductase | 2 H(+) + 2 reduced ferredoxin + (6R)-5,10-methylenetetrahydrofolate <=> 2 oxidized ferredoxin + 5-methyltetrahydrofolate(2-) | intracellular | 1.5.7.1 | PGUG_01501 or MET13 | -
5,10-methylenetetrahydrofolate:NADP+ oxidoreductase | (6R)-5,10-methylenetetrahydrofolate + NADP(+) <=> (6R)-5,10-methenyltetrahydrofolate + NADPH | intracellular | 1.5.1.5 | MIS12 or MIS11 or PGUG_00142 | -
5,10-Methenyltetrahydrofolate 5-hydrolase (decyclizing) | H2O + (6R)-5,10-methenyltetrahydrofolate <=> H(+) + 10-formyltetrahydrofolate(2-) | intracellular | 3.5.4.9, 6.3.4.3 | MIS12 or MIS11 | -
10-Formyltetrahydrofolate:L-methionyl-tRNA N-formyltransferase | (6S)-5,6,7,8-tetrahydrofolate + N-formylmethionyl-tRNA(fMet) <=> 10-formyltetrahydrofolate(2-) + Met-tRNA(Met) | intracellular | 2.1.2.9 | FMT1 | -
Formate:tetrahydrofolate ligase (ADP-forming) | ATP + formate + (6S)-5,6,7,8-tetrahydrofolate <=> 10-formyltetrahydrofolate(2-) + ADP + phosphate | intracellular | 3.5.4.9, 6.3.4.3 | MIS12 or MIS11 or ADE8 or ADE17 | -
5-Formyltetrahydrofolate cyclo-ligase (ADP-forming) | H(+) + ATP + 5-Formyltetrahydrofolate <=> H(+) + (6R)-5,10-methenyltetrahydrofolate + ADP + phosphate | intracellular | 6.3.3.2 | PGUG_05584 | -
S-Aminomethyldihydrolipoylprotein:(6S)-tetrahydrofolate aminomethyltransferase (ammonia-forming) | H2O + (6R)-5,10-methenyltetrahydrofolate <=> H(+) + 5-Formyltetrahydrofolate | intracellular | 2.1.2.10 | GCV1 | -
5,6,7,8-tetrahydrofolate:NADP+ oxidoreductase | 2 H(+) + 2 NADPH + folate <=> 2 NADP(+) + (6S)-5,6,7,8-tetrahydrofolate | intracellular | 1.5.1.3 | DFR1 | -
5,6,7,8-tetrahydrofolate:NAD+ oxidoreductase | 2 H(+) + 2 NADH(2-) + folate <=> (6S)-5,6,7,8-tetrahydrofolate + 2 NAD(+) | intracellular | 1.5.1.3 | DFR1 | -
5,10-Methylenetetrahydrofolate:D-alanine 2-hydroxymethyltransferase | D-alanine zwitterion + (6R)-5,10-methylenetetrahydrofolate + H2O <=> 2-methylserine zwitterion + (6S)-5,6,7,8-tetrahydrofolate | intracellular | 2.1.2.7 | SHM2 or SHM1 or GCV1 | -